A KEGG organism pathway
Organism: Photinus pyralis (common eastern firefly) (Eukaryotes > Animals > Insects > Coleoptera)
Projected from a reference pathway through KEGG orthologs, so not all of it need apply to this organism.

[Reactions]
beta-Alanyl-N(pi)-methyl-L-histidine => N(pi)-Methyl-L-histidine. beta-Alanyl-N(pi)-methyl-L-histidine + H2O <=> beta-Alanine + N(pi)-Methyl-L-histidine (R03288, EC 3.4.13.20). Catalysed by beta-Ala-His dipeptidase: 116177011.
Imidazole-4-acetaldehyde => Imidazole-4-acetate. Imidazole-4-acetaldehyde + NAD+ + H2O <=> Imidazole-4-acetate + NADH + H+ (R04065, EC 1.2.1.3). Catalysed by aldehyde dehydrogenase (NAD+): 116163096, 116163097, 116163346, 116163607, 116172287, 116172292, 116175058; aldehyde dehydrogenase family 7 member A1: Aldh7A1 (116163050).
Carnosine => L-Histidine. Carnosine + H2O <=> beta-Alanine + L-Histidine (R01166, EC 3.4.13.18, 3.4.13.20). Catalysed by beta-Ala-His dipeptidase: 116177011; cytosolic nonspecific dipeptidase: 116167140, Cndp2 (116169822), 116174314, 116175071, 116177587, 116182436.
Methylimidazole acetaldehyde => Methylimidazoleacetic acid. Methylimidazole acetaldehyde + NAD+ + H2O <=> Methylimidazoleacetic acid + NADH + H+ (R04996, EC 1.2.1.5). Catalysed by aldehyde dehydrogenase (NAD(P)+): 116163525.
Carnosine => beta-Alanyl-N(pi)-methyl-L-histidine. S-Adenosyl-L-methionine + Carnosine <=> S-Adenosyl-L-homocysteine + beta-Alanyl-N(pi)-methyl-L-histidine (R02144, EC 2.1.1.22). Catalysed by carnosine N-methyltransferase: 116159465.

This pathway is Histidine metabolism - Photinus pyralis (common eastern firefly).
KEGG pathway ppyr00340
Class: Metabolism > Amino acid metabolism
